Glutathione metabolism in Klebsiella quasipneumoniae
Subsystem of Klebsiella_quasipneumoniae_IF2SW_B3 (RamanLab/Metabolic-Modelling-of-the-ISS-Microbiome), a genome-scale metabolic model of Klebsiella quasipneumoniae. It holds 3 reactions.
The model file names no subsystems; reactions are grouped by the subsystem or pathway that their identifiers have in BiGG, VMH, KEGG or MetaCyc, so a group may be only a fragment of its pathway.

- NADPH + H+ + Oxidized glutathione => 2 GSH + NADP in the cytosol. glutathione:NADP+ oxidoreductase (EC 1.8.1.7, 1.6.4.2), no gene assigned.
- H2O + GSH => Cys-Gly + L-Glutamate in the cytosol. glutathione gamma-glutamylaminopeptidase (EC 2.3.2.2, 3.4.19.13), no gene assigned.
- Cys-Gly + H2O => L-Cysteine + Glycine in the cytosol. L-cysteinylglycine dipeptidase (EC 3.4.11.1, 3.4.13.18, 3.4.11.23, 3.4.13.-, 3.4.11.2), no gene assigned.